# Sevir.2G380600 targets

Organism: Setaria viridis
Source: PlantRegMap
Method: promoter motif matches that lie in conserved elements or pass the FunTFBS conservation filter

Targets with a functional binding site (FunTFBS) (21):
Sevir.2G273200, Sevir.2G293400, Sevir.2G329400, Sevir.2G329500, Sevir.2G359600, Sevir.3G071200, Sevir.3G189800, Sevir.3G390300, Sevir.5G048500, Sevir.5G056600, Sevir.5G077500, Sevir.5G112600, Sevir.5G125500, Sevir.5G183900, Sevir.5G198200, Sevir.7G079800, Sevir.7G280000, Sevir.7G297500, Sevir.7G331100, Sevir.8G087400, Sevir.9G187400

Targets with a motif in a conserved element (51):
Sevir.1G041900, Sevir.1G054300, Sevir.1G090800, Sevir.1G146200, Sevir.1G190500, Sevir.1G253900, Sevir.1G289300, Sevir.1G383500, Sevir.2G037400, Sevir.2G130400, Sevir.2G345800, Sevir.2G369400, Sevir.3G044100, Sevir.3G111500, Sevir.3G144100, Sevir.3G144200, Sevir.3G190500, Sevir.3G211900, Sevir.3G273000, Sevir.3G294100, Sevir.3G330800, Sevir.3G351900, Sevir.3G426600, Sevir.4G011100, Sevir.4G171800,
Sevir.5G001000, Sevir.5G027600, Sevir.5G215000, Sevir.5G246200, Sevir.5G277200, Sevir.5G368000, Sevir.5G371000, Sevir.5G385800, Sevir.5G403100, Sevir.5G418000, Sevir.5G440800, Sevir.6G196300, Sevir.7G005200, Sevir.7G234200, Sevir.7G290900, Sevir.8G011000, Sevir.8G020000, Sevir.8G031200, Sevir.8G104000, Sevir.9G189600, Sevir.9G242100, Sevir.9G290100, Sevir.9G290800, Sevir.9G374900, Sevir.9G411000,
Sevir.9G471400
